amiodarone pharmacodynamics pathway
Mus musculus, Rat Genome Database Pathway Ontology annotations

The pathway of amiodarone-target interaction and of the biochemical or physiological responses to drug. Amiodarone has beta blocker-like and calcium channel blocker-like actions. Genetic variations can cause differences in the response of the organism to the drug.

Identifier: PW:0001658
Parent terms: is a amiodarone drug pathway
Evidence codes: ISO sequence orthology

Genes annotated directly: ISO from SMPDB (60):
- Pln (phospholamban)
- Kcnip2 (Kv channel-interacting protein 2)
- Kcnj3 (potassium inwardly-rectifying channel, subfamily J, member 3)
- Cacna2d2 (calcium channel, voltage-dependent, alpha 2/delta subunit 2)
- Scn5a (sodium channel, voltage-gated, type V, alpha)
- Tnnt3 (troponin T3, skeletal, fast)
- Kcnj4 (potassium inwardly-rectifying channel, subfamily J, member 4)
- Itpr1 (inositol 1,4,5-trisphosphate receptor 1)
- Prkaca (protein kinase, cAMP dependent, catalytic, alpha)
- Plcb1 (phospholipase C, beta 1)
- Adrb1 (adrenergic receptor, beta 1)
- Tpm2 (tropomyosin 2, beta)
- Atp1b2 (ATPase, Na+/K+ transporting, beta 2 polypeptide)
- Slc8a1 (solute carrier family 8 (sodium/calcium exchanger), member 1)
- Abcc9 (ATP-binding cassette, sub-family C member 9)
- Abcc8 (ATP-binding cassette, sub-family C member 8)
- Kcnj5 (potassium inwardly-rectifying channel, subfamily J, member 5)
- Alg10 (ALG10 alpha-1,2-glucosyltransferase)
- Tnnc1 (troponin C, cardiac/slow skeletal)
- Tnni3 (troponin I, cardiac 3)
- Hcn4 (hyperpolarization-activated, cyclic nucleotide-gated K+ 4)
- Kcnj8 (potassium inwardly-rectifying channel, subfamily J, member 8)
- Chrm2 (cholinergic receptor, muscarinic 2, cardiac)
- Agtr1a (angiotensin II receptor, type 1a)
- Kcnj11 (potassium inwardly rectifying channel, subfamily J, member 11)
- Cacnb1 (calcium channel, voltage-dependent, beta 1 subunit)
- Atp1a4 (ATPase, Na+/K+ transporting, alpha 4 polypeptide)
- Atp1a1 (ATPase, Na+/K+ transporting, alpha 1 polypeptide)
- Kcnq1 (potassium voltage-gated channel, subfamily Q, member 1)
- Kcne1 (potassium voltage-gated channel, Isk-related subfamily, member 1)
- Kcnk1 (potassium channel, subfamily K, member 1)
- Tnnc2 (troponin C2, fast)
- Kcna5 (potassium voltage-gated channel, shaker-related subfamily, member 5)
- Atp1a2 (ATPase, Na+/K+ transporting, alpha 2 polypeptide)
- Cacna1c (calcium channel, voltage-dependent, L type, alpha 1C subunit)
- Atp2a2 (ATPase, Ca++ transporting, cardiac muscle, slow twitch 2)
- Fxyd2 (FXYD domain-containing ion transport regulator 2)
- Atp1b1 (ATPase, Na+/K+ transporting, beta 1 polypeptide)
- Sntb1 (syntrophin, basic 1)
- Prkar1a (protein kinase, cAMP dependent regulatory, type I, alpha)
- Snta1 (syntrophin, acidic 1)
- Cacna1g (calcium channel, voltage-dependent, T type, alpha 1G subunit)
- Atp1a3 (ATPase, Na+/K+ transporting, alpha 3 polypeptide)
- Tnni2 (troponin I, skeletal, fast 2)
- Kcnd3 (potassium voltage-gated channel, Shal-related family, member 3)
- Ryr2 (ryanodine receptor 2, cardiac)
- Atp1b3 (ATPase, Na+/K+ transporting, beta 3 polypeptide)
- Sntb2 (syntrophin, basic 2)
- Kcne2 (potassium voltage-gated channel, Isk-related subfamily, gene 2)
- Atp1b4 (ATPase Na+/K+ transporting, beta 4 polypeptide)
- Dlg1 (discs large MAGUK scaffold protein 1)
- Calm1 (calmodulin 1)
- Tnnt1 (troponin T1, skeletal, slow)
- Kcnh2 (potassium voltage-gated channel, subfamily H (eag-related), member 2)
- Tnni1 (troponin I, skeletal, slow 1)
- Kcnj2 (potassium inwardly-rectifying channel, subfamily J, member 2)
- Tpm1 (tropomyosin 1, alpha)
- Mylk (myosin, light polypeptide kinase)
- Cacna1h (calcium channel, voltage-dependent, T type, alpha 1H subunit)
- Tnnt2 (troponin T2, cardiac)
